Entner-Doudoroff pathway in Neisseria weaveri

Class: Carbohydrate metabolism. Proteins placed by automatic annotation (unreviewed entries).

Member: phosphogluconate dehydratase (EC 4.2.1.12). Genes: ilvD_1 (NCTC12742_01648, A0A448VQ01)
  6-phospho-D-gluconate = 2-dehydro-3-deoxy-6-phospho-D-gluconate + H2O [RHEA:17277]
